Efferocytosis - Penaeus chinensis (fleshy prawn)
KEGG pathway pchn04148
Organism: Penaeus chinensis (fleshy prawn) (Eukaryotes > Animals > other Arthropods > Crustaceans)
Genes are placed on KEGG's reference pathway by orthology. The organism may not use every step.
Class: Cellular Processes > Transport and catabolism

Interactions and regulation (reference wiring, genes placed by orthology)
* Key: -> activation, -| inhibition, => induced expression, =| repressed expression, --- binding, -+- dissociation, ..> indirect effect, -/- lost interaction, ... state change.
* 125025456 [CASP3]/125027331 [CASP3]/125038862 [CASP3] -> 125034000 [XKR4_6_7]
* 125025456 [CASP3]/125027331 [CASP3]/125038862 [CASP3] -| ATP8A/125025800 [ATP11]/125025830 [ATP11]
* 125034000 [XKR4_6_7] --- 125025930 [BSG]
* 125034000 [XKR4_6_7] ... Phosphatidylserine
* Phosphatidylserine --- 125036817 [MFGE8]
* 125036817 [MFGE8] --- 125025649 [ITGAV]/125033322 [ITGAV]
* ATP8A/125025800 [ATP11]/125025830 [ATP11] --- CDC50
* ATP8A/125025800 [ATP11]/125025830 [ATP11] ... Phosphatidylserine
* ATP --- 125025411 [P2RY2]
* UTP --- 125025411 [P2RY2]
* 125030008 [ANO4]/125029072 [ANO7] ... Phosphatidylserine
* 125030359 [CALR] --- LRP1
* LRP1 --- 125032767 [GULP1]
* 125032767 [GULP1] -> Mtl/125042343 [RAC1]/125045452 [RAC1]
* 125031682 [MEGF10_11] --- 125032767 [GULP1]
* hop phosphorylates rl
* rl -> 125030497 [CEBPB]
* Dsor1 phosphorylates rl
* rl => 125029591 [PTGS2]; 125043883 [ATP2A]/125043885 [ATP2A] (indirect effect)
* 125029591 [PTGS2] -> Prostaglandin E2 (indirect effect)
* Prostaglandin E2 -> 125024590 [PTGER4]/125046921 [PTGER4]
* 125024590 [PTGER4]/125046921 [PTGER4] -> CrebB (indirect effect)
* 125043883 [ATP2A]/125043885 [ATP2A] -| CaMKII (indirect effect)
* CaMKII phosphorylates 125047533 [P38]
* 125047533 [P38] phosphorylates MAPk-Ak2
* Crk -> mbc (binding/association)
* mbc -> Mtl/125042343 [RAC1]/125045452 [RAC1]
* Ced-12 --- mbc
* Rab5 --- Vps8 group (Vps8, Vps11, Vps16A, dor, car, 125029716 [VPS3])
* S-Adenosyl-L-methionine -> 125026229 [DNMT3]
* 125026229 [DNMT3] -| 125030916 [DUSP2S] (indirect effect)
* 125030916 [DUSP2S] -| rl
* NAD+ -> Sirt1
* Sirt1 -> exd
* Vps11 group (Vps11, Vps16A, dor, car, lt, 125037491 [VPS39]) --- Rab7

Genes
* 125025456: caspase-8-like [K02187; EC 3.4.22.56]
* 125027331: caspase Dronc-like [K02187; EC 3.4.22.56]
* 125038862: caspase-1-like [K02187; EC 3.4.22.56]
* 125025457: caspase-8-like [K04397; EC 3.4.22.60]
* 125038775: caspase-1-like [K04397; EC 3.4.22.60]
* 125038776: caspase-1-like [K04397; EC 3.4.22.60]
* 125025411: uncharacterized protein LOC125025411 [K04269]
* 125039035: sphingosine kinase 2-like [K04718; EC 2.7.1.91]
* iPLA2-VIA (125044739): 85/88 kDa calcium-independent phospholipase A2-like isoform X1 [K16343; EC 3.1.1.4]
* 125047204: 85/88 kDa calcium-independent phospholipase A2-like isoform X1 [K16343; EC 3.1.1.4]
* 125046731: ADAM 17-like protease [K06059; EC 3.4.24.86]
* 125046761: ADAM 17-like protease [K06059; EC 3.4.24.86]
* 125033622: LOW QUALITY PROTEIN: uncharacterized protein LOC125033622 [K06704; EC 3.4.24.81]
* kuz (125040023): disintegrin and metalloproteinase domain-containing protein 10-like isoform X1 [K06704; EC 3.4.24.81]
* 125038562: uncharacterized protein LOC125038562 [K08268]
* tgo (125039203): aryl hydrocarbon receptor nuclear translocator homolog [K09097]
* hop (125032386): LOW QUALITY PROTEIN: tyrosine-protein kinase JAK2-like [K04447; EC 2.7.10.2]
* rl (125044393): mitogen-activated protein kinase 1-like [K04371; EC 2.7.11.24]
* 125030497: CCAAT/enhancer-binding protein delta-like [K10048]
* usp (125039070): retinoic acid receptor RXR-like isoform X1 [K08524]
* 125036817: lactadherin-like [K17253]
* Dsor1 (125031453): dual specificity mitogen-activated protein kinase kinase 1-like [K04368; EC 2.7.12.2]
* 125029591: prostaglandin G/H synthase 2-like [K11987; EC 1.14.99.1]
* 125024590: prostaglandin E2 receptor EP4 subtype-like [K04261]
* 125046921: prostaglandin E2 receptor EP4 subtype-like isoform X1 [K04261]
* 125026229: DNA (cytosine-5)-methyltransferase 3B-like [K17398; EC 2.1.1.37]
* CrebB (125043283): cyclic AMP-responsive element-binding protein 1-like isoform X1 [K05870]
* 125043883: LOW QUALITY PROTEIN: calcium-transporting ATPase sarcoplasmic/endoplasmic reticulum type-like [K05853; EC 7.2.2.10]
* 125043885: calcium-transporting ATPase sarcoplasmic/endoplasmic reticulum type-like [K05853; EC 7.2.2.10]
* CaMKII (125038860): calcium/calmodulin-dependent protein kinase type II alpha chain-like [K04515; EC 2.7.11.17]
* 125047533: mitogen-activated protein kinase 14-like [K04441; EC 2.7.11.24]
* MAPk-Ak2 (125033501): MAP kinase-activated protein kinase 2-like [K04443; EC 2.7.11.1]
* 125030916: dual specificity protein phosphatase 7-like [K04459; EC 3.1.3.16, 3.1.3.48]
* 125030008: anoctamin-4-like [K19499]
* 125029072: anoctamin-7-like isoform X1 [K19501]
* 125025930: basigin-like [K06535]
* 125034000: XK-related protein 6-like isoform X1 [K26811]
* ATP8A (125032773): probable phospholipid-transporting ATPase IA isoform X1 [K14802; EC 7.6.2.1]
* 125025800: phospholipid-transporting ATPase IF-like [K26934; EC 7.6.2.1]
* 125025830: phospholipid-transporting ATPase IF-like isoform X1 [K26934; EC 7.6.2.1]
* CDC50 (125028836): cell cycle control protein 50A-like [K26935]
* 125025649: integrin alpha pat-2-like isoform X1 [K06487]
* 125033322: integrin alpha-5-like isoform X1 [K06487]
* Crk (125029799): adapter molecule Crk-like isoform X1 [K04438]
* Ced-12 (125042499): engulfment and cell motility protein 2-like [K12366]
* mbc (125032666): dedicator of cytokinesis protein 1-like isoform X1 [K13708]
* Mtl (125024881): ras-related C3 botulinum toxin substrate 1-like [K04392]
* 125042343: ras-related C3 botulinum toxin substrate 1-like [K04392]
* 125045452: ras-related C3 botulinum toxin substrate 1 [K04392]
* 125030359: calreticulin-like [K08057]
* LRP1 (125038973): low-density lipoprotein receptor-related protein 1-like [K04550]
* 125031682: protein draper-like isoform X1 [K24068]
* 125032767: PTB domain-containing engulfment adapter protein 1-like isoform X1 [K23285]
* Rab5 (125029993): ras-related protein Rab-5B-like [K07888]
* 125029716: transforming growth factor-beta receptor-associated protein 1-like [K20177]
* Vps8 (125030894): vacuolar protein sorting-associated protein 8 homolog [K20178]
* Vps11 (125035339): vacuolar protein sorting-associated protein 11 homolog isoform X1 [K20179]
* Vps16A (125030930): vacuolar protein sorting-associated protein 16 homolog [K20180]
* dor (125038894): vacuolar protein sorting-associated protein 18 homolog [K20181]
* car (125046630): vacuolar protein sorting-associated protein 33A-like [K20182]
* Rab14 (125041643): ras-related protein Rab-14 [K07881]
* 125037491: vam6/Vps39-like protein [K20183]
* lt (125039651): vacuolar protein sorting-associated protein 41 homolog isoform X1 [K20184]
* Rab7 (125048252): ras-related protein Rab-7a [K07897; EC 3.6.5.2]
* 125032341: arginase, hepatic-like [K01476; EC 3.5.3.1]
* 125044653: ornithine decarboxylase-like [K01581; EC 4.1.1.17]
* whd (125045249): LOW QUALITY PROTEIN: carnitine O-palmitoyltransferase 1, liver isoform-like [K08765; EC 2.3.1.21]
* RFeSP (125044780): cytochrome b-c1 complex subunit Rieske, mitochondrial-like isoform X1 [K00411; EC 7.1.1.8]
* Sirt1 (125041249): NAD-dependent protein deacetylase sirtuin-1-like [K11411; EC 2.3.1.286]
* exd (125036325): homeobox protein extradenticle-like isoform X1 [K09355]
* 125025000: lipase 3-like isoform X1 [K01052; EC 3.1.1.13]
* 125029154: lipase 3-like isoform X1 [K01052; EC 3.1.1.13]
* 125030781: gastric triacylglycerol lipase-like isoform X1 [K01052; EC 3.1.1.13]
* 125031240: lipase 3-like [K01052; EC 3.1.1.13]
* 125033592: gastric triacylglycerol lipase-like [K01052; EC 3.1.1.13]
* 125036508: gastric triacylglycerol lipase-like [K01052; EC 3.1.1.13]
* 125044916: phospholipase A2 group XV-like [K06129; EC 3.1.1.5]
* Glut1 (125027118): glucose transporter type 1-like isoform X1 [K07299]
* 125039224: solute carrier family 2, facilitated glucose transporter member 1-like [K07299]
* 125029038: serine/threonine-protein kinase Sgk1-like isoform X1 [K13302; EC 2.7.11.1]
* 125041856: tyrosine-protein phosphatase non-receptor type 11-like isoform X1 [K07293; EC 3.1.3.48]
